AGORA2 Mycoplasma hyopneumoniae 168 L: Vitamin A metabolism
Organism: Mycoplasma hyopneumoniae 168 L
3 reactions and 3 genes.
Reactions are grouped by the subsystem they have in other AGORA2 strains.

reaction | equation | compartment | EC | gene rule | PMID
RETI1: Retinol Isomerase (11-Cis) | All-trans-Retinol <-> 11-cis-retinol | cytoplasm | 5.2.1.7 | WP_044277961.1 | -
HMR_6671: Long-Chain-Alcohol O-Fatty-Acyltransferase | Palmitoyl-CoA (n-C16:0CoA) + 11-cis-retinol <-> 11-Cis-Retinyl-Palmitate + CoA | cytoplasm | 2.3.1.75, 2.3.1.76, 2.3.1.135 | WP_011290314.1 or MHP168L_RS02770 | -
RTNLAT: Acyl-CoA:retinol O-acyltransferase | Acyl coenzyme A + All-trans-Retinol <-> Retinyl Ester + CoA + H+ | cytoplasm | - | WP_011290314.1 or MHP168L_RS02770 | -

Genes: WP_011290314.1, MHP168L_RS02770, WP_044277961.1